Organism: Mus musculus
Source: Rat Genome Database disease ontology annotations
Evidence codes: ISO sequence orthology

Genes annotated directly (1):
- Dcps (decapping enzyme, scavenger): ISO from OMIM; ISO from ClinVar PMID:25741868

Disease: Al-Raqad Syndrome
Identifier: DOID:9003530
Synonyms: ARS
Parent terms: is a intellectual disability; is a microcephaly; is a syndrome; is a Muscle Hypotonia; is a Psychomotor Disorders
